Phospholipid metabolism in Zhihengliuella halotolerans

Class: Lipid metabolism. Proteins placed by automatic annotation (unreviewed entries).

Other members. Genes: EV380_1543 (A0A4Q8ACM1), EV380_1451 (A0A4Q8AE76)
